Organism: Solanum tuberosum
Source: MapMan bin assignment (PLAZA 5.0)

Genes assigned to this bin (2):
- LOC102581492 (uncharacterized LOC102581492)
- LOC102600553 (uncharacterized LOC102600553)

MapMan bin: Cellular respiration > oxidative phosphorylation > NADH dehydrogenase complex > assembly > assembly factor (CIAF1)
Identifier: 2.4.1.5.1
Parent bin: Cellular respiration > oxidative phosphorylation > NADH dehydrogenase complex > assembly
